Organism: Pisum sativum
Source: MapMan bin assignment (PLAZA 5.0)

Genes assigned to this bin (15):
Psat1g086680, Psat1g201160, Psat2g034640, Psat2g154880, Psat3g085840, Psat3g140520, Psat3g180920, Psat5g009440, Psat5g127000, Psat6g015720, Psat6g236200, Psat7g002400, Psat7g117160, Psat7g129240, Psat7g217320

MapMan bin: RNA biosynthesis > transcriptional regulation > Homeobox  transcription factor superfamily > transcription factor (WOX)
Identifier: 15.5.3.6
Parent bin: RNA biosynthesis > transcriptional regulation > Homeobox  transcription factor superfamily
